S-adenosylmethioninamine biosynthesis in Solimicrobium silvestre

Class: Amine and polyamine biosynthesis. Proteins placed by automatic annotation (unreviewed entries).

Sub-pathway: S-adenosylmethioninamine from S-adenosyl-L-methionine
Step 1 of 1: adenosylmethionine decarboxylase (EC 4.1.1.50). Genes: speH (S2091_0694, A0A2S9H409)
  S-adenosyl-L-methionine + H(+) = S-adenosyl 3-(methylsulfanyl)propylamine + CO2 [RHEA:15981]
